One subsystem of AGORA2 Treponema denticola AL 2, a genome-scale metabolic model of Treponema denticola AL 2, version 2.01: 4 reactions and 4 genes.

reaction | equation | compartment | EC | gene rule | PMID
Acetoacetyl Coenzyme A:Acetate Coa-Transferase | Acetoacetate + ATP + Coenzyme A -> Acetoacetyl-CoA + AMP + Diphosphate | cytosol | 6.2.1.16 | unknown gene and (HMPREF9730_RS11290 or HMPREF9730_RS00370) | -
2-Oxobutanoate formate lyase | 2-Oxobutanoate + Coenzyme A -> Formate + Propanoyl-CoA | cytosol | 2.3.1.54 | - | -
Phosphate acetyltransferase | hydrogenphosphate + Propanoyl-CoA -> Coenzyme A + Propanoyl phosphate | cytosol | 2.3.1.8 | HMPREF9730_RS08035 | -
Propionate kinase | ADP + Propanoyl phosphate <-> ATP + Propionate | cytosol | 2.7.2.1 | HMPREF9730_RS03910 | -

Genes: HMPREF9730_RS11290, HMPREF9730_RS00370, HMPREF9730_RS03910, HMPREF9730_RS08035

Subsystem: Propanoate metabolism